Farnesyl diphosphate biosynthesis in Fadolivirus FV1/VV64

Class: Isoprenoid biosynthesis. Proteins placed by automatic annotation (unreviewed entries).

Sub-pathway: farnesyl diphosphate from geranyl diphosphate and isopentenyl diphosphate
Step 1 of 1: (2E,6E)-farnesyl diphosphate synthase (EC 2.5.1.10); dimethylallyltranstransferase (EC 2.5.1.1); geranylgeranyl diphosphate synthase (EC 2.5.1.29). Genes: Fadolivirus_1_1167 (A0A7D3QV09)
  isopentenyl diphosphate + (2E)-geranyl diphosphate = (2E,6E)-farnesyl diphosphate + diphosphate [RHEA:19361]
  isopentenyl diphosphate + dimethylallyl diphosphate = (2E)-geranyl diphosphate + diphosphate [RHEA:22408]
  isopentenyl diphosphate + (2E,6E)-farnesyl diphosphate = (2E,6E,10E)-geranylgeranyl diphosphate + diphosphate [RHEA:17653]
  isopentenyl diphosphate + (2E,6E,10E)-geranylgeranyl diphosphate = (2E,6E,10E,14E)-geranylfarnesyl diphosphate + diphosphate [RHEA:25694]
